# secondary metabolism > sulfur-containing > glucosinolates > synthesis > aliphatic > methylthioalkylmalate dehydrogenase (MAM-DH);amino acid metabolism

Organism: Chlamydomonas reinhardtii
Source: MapMan bin assignment (MapMan 3, JGI v5.5)

secondary metabolism > sulfur-containing > glucosinolates > synthesis > aliphatic > methylthioalkylmalate dehydrogenase (MAM-DH);amino acid metabolism > synthesis (1):
- CHLRE_07g325400v5 (uncharacterized protein)

Parent bin: secondary metabolism > sulfur-containing > glucosinolates > synthesis > aliphatic
Child terms with annotated genes: secondary metabolism > sulfur-containing > glucosinolates > synthesis > aliphatic > methylthioalkylmalate dehydrogenase (MAM-DH);amino acid metabolism > synthesis (1)
